EMBL GEMs Roseivivax halotolerans JCM 10271: Nucleotide Salvage Pathway
Organism: Roseivivax halotolerans JCM 10271
93 reactions and 55 genes.
The model file names no subsystems; reactions are grouped by the subsystem or pathway that their identifiers have in BiGG, VMH, KEGG or MetaCyc, so a group may be only a fragment of its pathway.

1. 2',3'-cyclic-nucleotide phosphodiesterase (UMP) (periplasm), EC 3.1.4.16
   2',3'-Cyclic UMP + H2O => 3'-UMP + H+  (periplasm)
   Genes: WP_093008797.1 or WP_093009828.1

2. 3'-nucleotidase (UMP) (periplasm), EC 3.1.3.6
   3'-UMP + H2O => Phosphate + Uridine  (periplasm)
   Genes: WP_093008797.1 or WP_093009828.1

3. 2',3'-cyclic-nucleotide phosphodiesterase (CMP) (periplasm), EC 3.1.4.16
   2',3'-Cyclic CMP + H2O => 3'-cmp + H+  (periplasm)
   Genes: WP_093008797.1 or WP_093009828.1

4. 3'-nucleotidase (CMP) (periplasm), EC 3.1.3.6
   3'-cmp + H2O => Cytidine + Phosphate  (periplasm)
   Genes: WP_093008797.1 or WP_093009828.1

5. 2',3'-cyclic-nucleotide phosphodiesterase (AMP) (periplasm), EC 3.1.4.16
   2',3'-Cyclic AMP + H2O => 3'-AMP + H+  (periplasm)
   Genes: WP_093008797.1 or WP_093009828.1

6. 3'-nucleotidase (AMP) (periplasm), EC 3.1.3.6
   3'-AMP + H2O => Adenosine + Phosphate  (periplasm)
   Genes: WP_093008797.1 or WP_093009828.1

7. 2',3'-cyclic-nucleotide phosphodiesterase (GMP) (periplasm), EC 3.1.4.16
   2',3'-Cyclic GMP + H2O => 3'-GMP + H+  (periplasm)
   Genes: WP_093008797.1 or WP_093009828.1

8. 3'-nucleotidase (GMP) (periplasm), EC 3.1.3.6
   3'-GMP + H2O => Guanosine + Phosphate  (periplasm)
   Genes: WP_093008797.1 or WP_093009828.1

9. Adenylate kinase, EC 2.7.4.3
   AMP + ATP <=> 2 ADP  (cytosol)
   Genes: WP_093013320.1 or WP_093013644.1

10. Adentylate kinase (GTP), EC 2.7.4.4
   AMP + GTP <=> ADP + GDP  (cytosol)
   Genes: WP_093013320.1 or WP_093013644.1

11. Adenylate cyclase, EC 4.6.1.1
   ATP => CAMP + Diphosphate  (cytosol)

12. 3',5'-cyclic-nucleotide phosphodiesterase, EC 3.1.4.53
   CAMP + H2O => AMP + H+  (cytosol)
   Genes: WP_093008841.1

13. AMP nucleosidase, EC 3.2.2.4
   AMP + H2O => Adenine + Alpha-D-Ribose 5-phosphate  (cytosol)
   Genes: WP_093008858.1

14. Adenine deaminase, EC 3.5.4.2
   Adenine + H+ + H2O => Hypoxanthine + Ammonium  (cytosol)
   Genes: WP_093009653.1

15. Hypoxanthine dehydrogenase, EC 1.17.1.4
   H2O + Hypoxanthine + Nicotinamide adenine dinucleotide => H+ + Nicotinamide adenine dinucleotide - reduced + Xanthine  (cytosol)
   Genes: WP_093010171.1 or WP_093012925.1 or WP_093015707.1 or (WP_093011737.1 and WP_093011740.1)

16. Purine-nucleoside phosphorylase (Xanthosine), EC 2.4.2.1
   Phosphate + Xanthosine <=> Alpha-D-Ribose 1-phosphate + Xanthine  (cytosol)
   Genes: WP_093008894.1

17. Purine-nucleoside phosphorylase (Adenosine), EC 2.4.2.1
   Adenosine + Phosphate <=> Adenine + Alpha-D-Ribose 1-phosphate  (cytosol)
   Genes: WP_093008894.1

18. Adenine phosphoribosyltransferase, EC 2.4.2.8
   Adenine + 5-Phospho-alpha-D-ribose 1-diphosphate => AMP + Diphosphate  (cytosol)
   Genes: WP_093010864.1

19. Purine-nucleoside phosphorylase (Deoxyadenosine), EC 2.4.2.1
   Deoxyadenosine + Phosphate <=> 2-Deoxy-D-ribose 1-phosphate + Adenine  (cytosol)
   Genes: WP_093008894.1

20. Deoxyuridine phosphorylase, EC 2.4.2.4
   Deoxyuridine + Phosphate <=> 2-Deoxy-D-ribose 1-phosphate + Uracil  (cytosol)
   Genes: WP_093008894.1 or WP_093009592.1

21. Purine-nucleoside phosphorylase (Deoxyguanosine), EC 2.4.2.4
   Deoxyguanosine + Phosphate <=> 2-Deoxy-D-ribose 1-phosphate + Guanine  (cytosol)
   Genes: WP_093008894.1

22. Purine-nucleoside phosphorylase (Deoxyinosine), EC 2.4.2.4
   Deoxyinosine + Phosphate <=> 2-Deoxy-D-ribose 1-phosphate + Hypoxanthine  (cytosol)
   Genes: WP_093008894.1

23. Thymidine phosphorylase, EC 2.4.2.4
   Phosphate + Thymidine <=> 2-Deoxy-D-ribose 1-phosphate + Thymine  (cytosol)
   Genes: WP_093009592.1

24. Hypoxanthine phosphoribosyltransferase (Hypoxanthine), EC 2.4.2.8
   Hypoxanthine + 5-Phospho-alpha-D-ribose 1-diphosphate => IMP + Diphosphate  (cytosol)
   Genes: WP_093009931.1 or WP_093013292.1

25. Purine-nucleoside phosphorylase (Inosine), EC 2.4.2.15
   Inosine + Phosphate <=> Hypoxanthine + Alpha-D-Ribose 1-phosphate  (cytosol)
   Genes: WP_093008894.1

26. Purine-nucleoside phosphorylase (Guanosine), EC 2.4.2.15
   Guanosine + Phosphate <=> Guanine + Alpha-D-Ribose 1-phosphate  (cytosol)
   Genes: WP_093008894.1

27. Guanine deaminase, EC 3.5.4.3
   Guanine + H+ + H2O => Ammonium + Xanthine  (cytosol)
   Genes: WP_093011783.1 or WP_093013485.1

28. Xanthine dehydrogenase, EC 1.17.1.4
   H2O + Nicotinamide adenine dinucleotide + Xanthine => H+ + Nicotinamide adenine dinucleotide - reduced + Urate  (cytosol)
   Genes: WP_093010171.1 or WP_093012925.1 or WP_093015707.1 or (WP_093011737.1 and WP_093011740.1)

29. Xanthine phosphoribosyltransferase, EC 2.4.2.8
   5-Phospho-alpha-D-ribose 1-diphosphate + Xanthine => Diphosphate + Xanthosine 5'-phosphate  (cytosol)
   Genes: WP_093013292.1

30. 5'-nucleotidase (XMP), EC 3.1.3.5
   H2O + Xanthosine 5'-phosphate => Phosphate + Xanthosine  (cytosol)
   Genes: WP_093009828.1

31. Xanthosine hydrolase, EC 3.2.2.1
   H2O + Xanthosine => D-Ribose + Xanthine  (cytosol)
   Genes: WP_093010022.1

32. Guanine phosphoribosyltransferase, EC 2.4.2.8
   Guanine + 5-Phospho-alpha-D-ribose 1-diphosphate => GMP + Diphosphate  (cytosol)
   Genes: WP_093009931.1 or WP_093010864.1 or WP_093013292.1

33. Guanylate kinase (GMP:ATP), EC 2.7.4.8
   ATP + GMP <=> ADP + GDP  (cytosol)
   Genes: WP_093014514.1

34. 5'-nucleotidase (GMP), EC 3.1.3.5
   GMP + H2O => Guanosine + Phosphate  (cytosol)
   Genes: WP_093009828.1

35. Uracil phosphoribosyltransferase, EC 2.4.2.9
   5-Phospho-alpha-D-ribose 1-diphosphate + Uracil => Diphosphate + UMP  (cytosol)
   Genes: WP_093009594.1

36. 5'-nucleotidase (UMP), EC 3.1.3.5
   H2O + UMP => Phosphate + Uridine  (cytosol)
   Genes: WP_093009322.1 or WP_093009828.1

37. UMP kinase, EC 2.7.4.4
   ATP + UMP <=> ADP + UDP  (cytosol)
   Genes: WP_093009466.1 or WP_093012686.1

38. ATP amine hydrolysis (spontaneous), EC 3.5.4.18
   ATP + H+ + H2O => ITP + Ammonium  (cytosol)
   Genes: none (spontaneous)

39. Adentylate kinase (ITP)
   AMP + ITP <=> ADP + IDP  (cytosol)
   Genes: WP_093013320.1 or WP_093013644.1

40. Nucleoside triphosphate pyrophosphorylase (itp), EC 3.6.1.8
   H2O + ITP => H+ + IMP + Diphosphate  (cytosol)
   Genes: WP_093009132.1

41. Cytosine deaminase, EC 3.5.4.1
   Cytosine + H+ + H2O => Ammonium + Uracil  (cytosol)
   Genes: WP_093008811.1

42. Cytidylate kinase (CMP), EC 2.7.4.25
   ATP + CMP <=> ADP + CDP  (cytosol)
   Genes: WP_093009466.1

43. Nucleoside-diphosphate kinase (ATP:CDP), EC 2.7.4.6
   ATP + CDP <=> ADP + CTP  (cytosol)
   Genes: WP_093009799.1 or WP_093013644.1

44. Nucleoside triphosphate pyrophosphorylase (ctp), EC 3.6.1.8
   CTP + H2O => CMP + H+ + Diphosphate  (cytosol)
   Genes: WP_093008869.1 or WP_093009816.1 or WP_093014610.1

45. Ribonucleoside-diphosphate reductase (CDP), EC 1.17.4.1
   CDP + Reduced thioredoxin => DCDP + H2O + Oxidized thioredoxin  (cytosol)
   Genes: WP_093009077.1 or WP_093011365.1 or WP_093011774.1 or WP_093013283.1 or (WP_093015589.1 and WP_093015592.1)

46. Cytidylate kinase (dCMP), EC 2.7.4.25
   ATP + DCMP <=> ADP + DCDP  (cytosol)
   Genes: WP_093009466.1

47. Nucleoside-diphosphate kinase (ATP:dCDP), EC 2.7.4.6
   ATP + DCDP <=> ADP + DCTP  (cytosol)
   Genes: WP_093009799.1 or WP_093013644.1

48. Nucleoside triphosphate pyrophosphorylase (dctp), EC 3.6.1.65
   DCTP + H2O => DCMP + H+ + Diphosphate  (cytosol)
   Genes: WP_093008869.1 or WP_093009816.1 or WP_093014610.1

49. 5'-nucleotidase (dCMP), EC 3.1.3.89
   DCMP + H2O => Deoxycytidine + Phosphate  (cytosol)
   Genes: WP_093009828.1

50. Deoxycytidine deaminase, EC 3.5.4.5
   Deoxycytidine + H+ + H2O => Deoxyuridine + Ammonium  (cytosol)
   Genes: WP_093009591.1 or WP_093011553.1

51. Deoxyuridine kinase (ATP:Deoxyuridine), EC 2.7.1.21
   ATP + Deoxyuridine => ADP + DUMP + H+  (cytosol)
   Genes: WP_093010432.1

52. 5'-nucleotidase (dUMP), EC 3.1.3.89
   DUMP + H2O => Deoxyuridine + Phosphate  (cytosol)
   Genes: WP_093009322.1 or WP_093009828.1

53. Uridylate kinase (dUMP), EC 2.7.4.9
   ATP + DUMP <=> ADP + DUDP  (cytosol)
   Genes: WP_093009466.1 or WP_093012686.1

54. Nucleoside-diphosphate kinase (ATP:dUDP), EC 2.7.4.6
   ATP + DUDP <=> ADP + DUTP  (cytosol)
   Genes: WP_093009799.1 or WP_093013644.1

55. DUTP diphosphatase, EC 3.6.1.23
   DUTP + H2O => DUMP + H+ + Diphosphate  (cytosol)
   Genes: WP_093009643.1

56. Ribonucleoside-diphosphate reductase (CDP) (glutaredoxin)
   CDP + Glutaredoxin (reduced) => DCDP + Glutaredoxin (oxidized) + H2O  (cytosol)
   Genes: WP_093009085.1 and WP_093015589.1 and WP_093015592.1

57. Diguanylate cyclase
   2 GTP => 2 Diphosphate + Cyclic diguanosine monophosphate  (cytosol)
   Genes: WP_093008841.1 or WP_093009281.1 or WP_093010149.1 or WP_093012553.1 or WP_093014081.1 or WP_093014505.1 or WP_093015231.1 or WP_093015240.1

58. GTP amine hydrolysis (spontaneous)
   GTP + H+ + H2O => Ammonium + XTP  (cytosol)
   Genes: none (spontaneous)

59. Nucleoside triphosphate pyrophosphorylase (xtp), EC 3.6.1.66
   H2O + XTP => H+ + Diphosphate + Xanthosine 5'-phosphate  (cytosol)
   Genes: WP_093009132.1

60. Linear diguanylate phosphodiesterase
   H2O + 5-Phosphoguanylyl(3->5)guanosine => 2 GMP + H+  (cytosol)

61. Nucleoside-diphosphate kinase (ATP:GDP), EC 2.7.4.6
   ATP + GDP <=> ADP + GTP  (cytosol)
   Genes: WP_093009799.1 or WP_093013644.1

62. Nucleoside-diphosphate kinase (ATP:UDP), EC 2.7.4.6
   ATP + UDP <=> ADP + UTP  (cytosol)
   Genes: WP_093009799.1 or WP_093013644.1

63. Nucleoside triphosphate pyrophosphorylase (utp), EC 3.6.1.8
   H2O + UTP => H+ + Diphosphate + UMP  (cytosol)
   Genes: WP_093009816.1

64. Nicotinate-nucleotide adenylyltransferase, EC 2.7.7.18
   ATP + H+ + Nicotinate D-ribonucleotide <=> Deamino-NAD+ + Diphosphate  (cytosol)
   Genes: WP_093010341.1

65. 5'-nucleotidase (CMP), EC 3.1.3.91
   CMP + H2O => Cytidine + Phosphate  (cytosol)
   Genes: WP_093009828.1

66. Cytidine deaminase, EC 3.5.4.5
   Cytidine + H+ + H2O => Ammonium + Uridine  (cytosol)
   Genes: WP_093009591.1 or WP_093011553.1

67. 5'-nucleotidase (AMP), EC 3.1.3.5
   AMP + H2O => Adenosine + Phosphate  (cytosol)
   Genes: WP_093009828.1

68. Adenosine deaminase, EC 3.5.4.4
   Adenosine + H+ + H2O => Inosine + Ammonium  (cytosol)
   Genes: WP_093009729.1

69. Inosine hydrolase, EC 3.2.2.8
   H2O + Inosine => Hypoxanthine + D-Ribose  (cytosol)
   Genes: WP_093010022.1

70. Adenosine kinase, EC 2.7.1.74
   Adenosine + ATP => ADP + AMP + H+  (cytosol)
   Genes: WP_093011975.1 or WP_093013644.1

71. Nucleoside triphosphate pyrophosphorylase (gtp), EC 3.6.1.8
   GTP + H2O => GMP + H+ + Diphosphate  (cytosol)
   Genes: WP_093008869.1 or WP_093009816.1

72. Nucleoside triphosphate pyrophosphorylase (atp), EC 3.6.1.8
   ATP + H2O => AMP + H+ + Diphosphate  (cytosol)
   Genes: WP_093009816.1

73. Ribonucleoside-diphosphate reductase (ADP), EC 1.17.4.1
   ADP + Reduced thioredoxin => DADP + H2O + Oxidized thioredoxin  (cytosol)
   Genes: WP_093009077.1 or WP_093011365.1 or WP_093011774.1 or WP_093013283.1

74. Deoxyadenylate kinase, EC 2.7.4.3
   ATP + DAMP <=> ADP + DADP  (cytosol)
   Genes: WP_093009095.1 or WP_093013320.1 or WP_093013644.1

75. Nucleoside-diphosphate kinase (ATP:dADP), EC 2.7.4.6
   ATP + DADP <=> ADP + DATP  (cytosol)
   Genes: WP_093009799.1 or WP_093013644.1

76. Nucleoside triphosphate pyrophosphorylase (datp), EC 3.6.1.19
   DATP + H2O => DAMP + H+ + Diphosphate  (cytosol)
   Genes: WP_093009816.1

77. 5'-nucleotidase (dAMP), EC 3.1.3.89
   DAMP + H2O => Deoxyadenosine + Phosphate  (cytosol)
   Genes: WP_093009828.1

78. Deoxyadenosine deaminase, EC 3.5.4.4
   Deoxyadenosine + H+ + H2O => Deoxyinosine + Ammonium  (cytosol)
   Genes: WP_093009729.1

79. Ribonucleoside-diphosphate reductase (ADP) (glutaredoxin)
   ADP + Glutaredoxin (reduced) => DADP + Glutaredoxin (oxidized) + H2O  (cytosol)
   Genes: WP_093009085.1 and WP_093015589.1 and WP_093015592.1

80. Ribonucleoside-diphosphate reductase (GDP), EC 1.17.4.1
   GDP + Reduced thioredoxin => DGDP + H2O + Oxidized thioredoxin  (cytosol)
   Genes: WP_093009077.1 or WP_093011365.1 or WP_093011774.1 or WP_093013283.1 or (WP_093015589.1 and WP_093015592.1)

81. Deoxyguanylate kinase (dGMP:ATP), EC 2.7.4.8
   ATP + DGMP <=> ADP + DGDP  (cytosol)
   Genes: WP_093014514.1

82. Nucleoside-diphosphate kinase (ATP:dGDP), EC 2.7.4.6
   ATP + DGDP <=> ADP + DGTP  (cytosol)
   Genes: WP_093009799.1 or WP_093013644.1

83. Nucleoside triphosphate pyrophosphorylase (dgtp), EC 3.6.1.19
   DGTP + H2O => DGMP + H+ + Diphosphate  (cytosol)
   Genes: WP_093008869.1 or WP_093009816.1

84. 5'-nucleotidase (dGMP), EC 3.1.3.89
   DGMP + H2O => Deoxyguanosine + Phosphate  (cytosol)
   Genes: WP_093009828.1

85. Nucleoside triphosphate tripolyhydrolase, EC 3.1.5.1
   DGTP + H2O => Deoxyguanosine + Inorganic triphosphate  (cytosol)
   Genes: WP_093013082.1

86. Ribonucleoside-diphosphate reductase (GDP) (glutaredoxin)
   GDP + Glutaredoxin (reduced) => DGDP + Glutaredoxin (oxidized) + H2O  (cytosol)
   Genes: WP_093009085.1 and WP_093015589.1 and WP_093015592.1

87. Ribonucleoside-diphosphate reductase (UDP), EC 1.17.4.1
   Reduced thioredoxin + UDP => DUDP + H2O + Oxidized thioredoxin  (cytosol)
   Genes: WP_093009077.1 or WP_093011365.1 or WP_093011774.1 or WP_093013283.1

88. Ribonucleoside-diphosphate reductase (UDP) (glutaredoxin)
   Glutaredoxin (reduced) + UDP => DUDP + Glutaredoxin (oxidized) + H2O  (cytosol)
   Genes: WP_093009085.1 and WP_093015589.1 and WP_093015592.1

89. DTMP kinase, EC 2.7.4.9
   ATP + DTMP <=> ADP + DTDP  (cytosol)
   Genes: WP_093013407.1

90. Nucleoside-diphosphate kinase (ATP:dTDP), EC 2.7.4.6
   ATP + DTDP <=> ADP + DTTP  (cytosol)
   Genes: WP_093009799.1 or WP_093013644.1

91. Nucleoside triphosphate pyrophosphorylase (dttp), EC 3.6.1.19
   DTTP + H2O => DTMP + H+ + Diphosphate  (cytosol)
   Genes: WP_093009816.1

92. 5'-nucleotidase (dTMP), EC 3.1.3.89
   DTMP + H2O => Phosphate + Thymidine  (cytosol)
   Genes: WP_093009322.1 or WP_093009828.1

93. Thymidine kinase (ATP:thymidine), EC 2.7.1.21
   ATP + Thymidine => ADP + DTMP + H+  (cytosol)
   Genes: WP_093010432.1